# Pentose phosphate pathway - Capsicum annuum (peppers)
KEGG pathway cann00030
Organism: Capsicum annuum (peppers) (Eukaryotes > Plants > Eudicots > Nightshade family)
The steps and any description are KEGG's general ones. This genome's genes are matched to them by orthology.
Class: Metabolism > Carbohydrate metabolism

[Pentose phosphate pathway (Pentose phosphate cycle) (module M00004, complete in this genome)]
Step 1: beta-D-Glucose 6-phosphate => D-Glucono-1,5-lactone 6-phosphate. beta-D-Glucose 6-phosphate + NADP+ <=> D-Glucono-1,5-lactone 6-phosphate + NADPH + H+ (R02736, EC 1.1.1.363, 1.1.1.49). Catalysed by glucose-6-phosphate 1-dehydrogenase: 107871175, 107878100, 107868504, 107860735. Alternatively: beta-D-Glucose 6-phosphate + NAD+ <=> D-Glucono-1,5-lactone 6-phosphate + NADH + H+ (R10907, EC 1.1.1.363). Catalysed by glucose-6-phosphate 1-dehydrogenase: 107871175, 107878100, 107868504, 107860735.
Step 2: D-Glucono-1,5-lactone 6-phosphate => 6-Phospho-D-gluconate. D-Glucono-1,5-lactone 6-phosphate + H2O <=> 6-Phospho-D-gluconate (R02035, EC 3.1.1.31). Catalysed by 6-phosphogluconolactonase: 107863060, 107847434.
Step 3: 6-Phospho-D-gluconate => D-Ribulose 5-phosphate. 6-Phospho-D-gluconate + NADP+ <=> D-Ribulose 5-phosphate + CO2 + NADPH + H+ (R01528, EC 1.1.1.44). Catalysed by 6-phosphogluconate dehydrogenase: 107852749, 107850704. Alternatively: 6-Phospho-D-gluconate + NAD+ <=> D-Ribulose 5-phosphate + CO2 + NADH + H+ (R10221, EC 1.1.1.343). Catalysed by 6-phosphogluconate dehydrogenase: 107852749, 107850704.
Step 4: D-Ribulose 5-phosphate <=> D-Xylulose 5-phosphate (R01529, EC 5.1.3.1). Catalysed by ribulose-phosphate 3-epimerase: 107862261, 107848114.
Step 5: From the product of step 3: D-Ribulose 5-phosphate <=> D-Ribose 5-phosphate. D-Ribose 5-phosphate <=> D-Ribulose 5-phosphate (R01056, EC 5.3.1.6). Catalysed by ribose 5-phosphate isomerase A: 107859004, 107870760, 107848158, 107839432, 124885111.
Step 6: D-Ribose 5-phosphate + D-Xylulose 5-phosphate <=> Sedoheptulose 7-phosphate + D-Glyceraldehyde 3-phosphate. Sedoheptulose 7-phosphate + D-Glyceraldehyde 3-phosphate <=> D-Ribose 5-phosphate + D-Xylulose 5-phosphate (R01641, EC 2.2.1.1). Catalysed by transketolase: 107857557, 107870592.
Step 7: Sedoheptulose 7-phosphate + D-Glyceraldehyde 3-phosphate <=> D-Erythrose 4-phosphate + D-Fructose 6-phosphate (R08575, EC 2.2.1.2). Catalysed by transaldolase: 107867333, 107853880.
Step 8: D-Erythrose 4-phosphate + D-Xylulose 5-phosphate <=> D-Fructose 6-phosphate + D-Glyceraldehyde 3-phosphate. D-Fructose 6-phosphate + D-Glyceraldehyde 3-phosphate <=> D-Erythrose 4-phosphate + D-Xylulose 5-phosphate (R01067, EC 2.2.1.1). Catalysed by transketolase: 107857557, 107870592.
Step 9: D-Fructose 6-phosphate <=> alpha-D-Glucose 6-phosphate. alpha-D-Glucose 6-phosphate <=> D-Fructose 6-phosphate (R13199, EC 5.3.1.9). Catalysed by glucose-6-phosphate isomerase: 107863463, 107867385.
Step 10: alpha-D-Glucose 6-phosphate <=> beta-D-Glucose 6-phosphate (R02739, EC 5.3.1.9). Catalysed by glucose-6-phosphate isomerase: 107863463, 107867385.

[Further reactions]
* D-Fructose 6-phosphate => D-Fructose 1,6-bisphosphate. ATP + D-Fructose 6-phosphate <=> ADP + D-Fructose 1,6-bisphosphate (R00756, EC 2.7.1.11). Catalysed by 6-phosphofructokinase 1: 107838898, 107870082, 107870147, 107878064, 107863539, 107851138, 107850324, 124888484.
* D-Fructose 1,6-bisphosphate <=> D-Glyceraldehyde 3-phosphate. D-Fructose 1,6-bisphosphate <=> Glycerone phosphate + D-Glyceraldehyde 3-phosphate (R01068, EC 4.1.2.13). Catalysed by fructose-bisphosphate aldolase, class I: 107853384, 107878843, 107858551, 107859905, 107840477, 107844273, 107843644, 107847685.
* D-Ribose 5-phosphate <=> 5-Phospho-alpha-D-ribose 1-diphosphate. ATP + D-Ribose 5-phosphate <=> AMP + 5-Phospho-alpha-D-ribose 1-diphosphate (R01049, EC 2.7.6.1). Catalysed by ribose-phosphate pyrophosphokinase: 107872898, 107845402, 107869222.
* D-Glyceraldehyde 3-phosphate => 3-Phospho-D-glycerate. D-Glyceraldehyde 3-phosphate + NADP+ + H2O <=> 3-Phospho-D-glycerate + NADPH + H+ (R01058, EC 1.2.1.9). Catalysed by glyceraldehyde-3-phosphate dehydrogenase (NADP+): 107877631.
* D-Fructose 6-phosphate <=> D-Fructose 1,6-bisphosphate. Diphosphate + D-Fructose 6-phosphate <=> Orthophosphate + D-Fructose 1,6-bisphosphate (R00764, EC 2.7.1.90). Catalysed by diphosphate-dependent phosphofructokinase: 107866750, 107878178, 107851137, 107859631.
* D-Fructose 1,6-bisphosphate => D-Fructose 6-phosphate. D-Fructose 1,6-bisphosphate + H2O <=> D-Fructose 6-phosphate + Orthophosphate (R00762, EC 3.1.3.11). Catalysed by fructose-1,6-bisphosphatase I: 107867663, 107840104, 107842812, 107850669, 107845980.
* alpha-D-Glucose 6-phosphate <=> beta-D-Fructose 6-phosphate (R02740, EC 5.3.1.9). Catalysed by glucose-6-phosphate isomerase: 107863463, 107867385.
* D-Gluconic acid => 6-Phospho-D-gluconate. ATP + D-Gluconic acid <=> ADP + 6-Phospho-D-gluconate (R01737, EC 2.7.1.12). Catalysed by gluconokinase: 107844927.
* D-Ribose <=> D-Ribose 5-phosphate. ATP + D-Ribose <=> ADP + D-Ribose 5-phosphate (R01051, EC 2.7.1.15). Catalysed by ribokinase: 107878559.
* alpha-D-Ribose 1-phosphate <=> D-Ribose 5-phosphate (R01057, EC 5.4.2.2). Catalysed by phosphoglucomutase: 107843130, 107863363, 107867403.
* Deoxyribose <=> 2-Deoxy-D-ribose 5-phosphate. 2-Deoxy-D-ribose 5-phosphate + ADP <=> Deoxyribose + ATP (R02750, EC 2.7.1.15). Catalysed by ribokinase: 107878559.

[Modules complete in this genome]
* Pentose phosphate pathway (Pentose phosphate cycle) (M00004)
* PRPP biosynthesis, ribose-5P => PRPP (M00005)
* Pentose phosphate pathway, oxidative phase, glucose-6P => ribulose-5P (M00006)
* Pentose phosphate pathway, non-oxidative phase, fructose-6P => ribose-5P (M00007)
